AGORA2 Pseudomonas aeruginosa F22031, a genome-scale metabolic model of Pseudomonas aeruginosa F22031: subsystems with one or two reactions
Reactions are grouped by the subsystem they have in other AGORA2 strains.

Pentose and glucuronate interconversions
- 2,5-Dioxopentanoate + H2O + NADP+ ⇌ 2-Oxoglutarate + 2 H+ + NADPH in the cytoplasm. 2,5-dioxopentanoate:NADP+ 5-oxidoreductase (EC 1.2.1.3, 1.2.1.26), encoded by Pseudomonas_aeruginosa_F22031__.RAST.CDS.269.
- D-ribulose 5-phosphate(2-) ⇌ D-Arabinose 5-phosphate in the cytoplasm. arabinose-5-phosphate isomerase (EC 5.3.1.13), encoded by Pseudomonas_aeruginosa_F22031__.RAST.CDS.1181.

Carbon fixation pathways in prokaryotes
- 3-hydroxypropanoyl-CoA(4-) ⇌ H2O + acryloyl-CoA(4-) in the cytoplasm. 3-Hydroxypropionyl-CoA hydro-lyase, encoded by Pseudomonas_aeruginosa_F22031__.RAST.CDS.4786 or Pseudomonas_aeruginosa_F22031__.RAST.CDS.4468 or Pseudomonas_aeruginosa_F22031__.RAST.CDS.1977 or Pseudomonas_aeruginosa_F22031__.RAST.CDS.4650 or Pseudomonas_aeruginosa_F22031__.RAST.CDS.1051 or Pseudomonas_aeruginosa_F22031__.RAST.CDS.1752 or Pseudomonas_aeruginosa_F22031__.RAST.CDS.4040.

Aminobenzoate degradation
- 4-nitrophenyl phosphate(2-) + H2O → H+ + phosphate + 4-Hydroxynitrobenzene, p-Nitrophenol in the cytoplasm. 4-Nitrophenyl phosphate phosphohydrolase (EC 3.1.3.1, 3.1.3.2, 3.1.3.41), encoded by Pseudomonas_aeruginosa_F22031__.RAST.CDS.4180.
- Benzamide + H2O → benzoate + Ammonium in the cytoplasm. Acylamide aminohydrolase (EC 3.5.1.4), encoded by Pseudomonas_aeruginosa_F22031__.RAST.CDS.3860 or Pseudomonas_aeruginosa_F22031__.RAST.CDS.3586 or Pseudomonas_aeruginosa_F22031__.RAST.CDS.4104.

Phosphonate and phosphinate metabolism
- (2-Aminoethyl)phosphonate + Pyruvate → L-alanine + Phosphonoacetaldehyde in the cytoplasm. 2 aminoethylphosphonate pyruvate transaminase (EC 2.6.1.37), encoded by Pseudomonas_aeruginosa_F22031__.RAST.CDS.63.

Transport, extracellular
- Benzamide [extracellular] ⇌ Benzamide [periplasm]. Benzamide diffusion extracellular to periplasm, no gene assigned.
- H+ + NADH + 2 Nitric oxide ⇌ H2O + Nitrous oxide + NAD+ in the cytoplasm. NADH:flavorubredoxin oxidoreductase, reversible (EC 1.7.99.7), encoded by Pseudomonas_aeruginosa_F22031__.RAST.CDS.2939 or Pseudomonas_aeruginosa_F22031__.RAST.CDS.2940.

Nucleotide sugar metabolism
- dTTP + D-Glucose 1-phosphate + H+ → dTDP-glucose(2-) + Diphosphate in the cytoplasm. Glucose-1-Phosphate Thymidylyltransferase (EC 2.7.7.24), encoded by Pseudomonas_aeruginosa_F22031__.RAST.CDS.1950.
- dTDP-glucose(2-) → dTDP-4-dehydro-6-deoxy-alpha-D-glucose(2-) + H2O in the cytoplasm. DTDPglucose 4, 6-Dehydratase (EC 4.2.1.46), encoded by Pseudomonas_aeruginosa_F22031__.RAST.CDS.1948.

Galactose metabolism
- D-Glucose 1-phosphate + H+ + UTP ⇌ Diphosphate + UDPglucose in the cytoplasm. UTP-Glucose-1-Phosphate Uridylyltransferase (EC 2.7.7.9), encoded by Pseudomonas_aeruginosa_F22031__.RAST.CDS.5660.
- UDPglucose ⇌ UDP-D-galactose(2-) in the cytoplasm. UDPglucose 4-Epimerase (EC 5.1.3.2), encoded by Pseudomonas_aeruginosa_F22031__.RAST.CDS.3287 or Pseudomonas_aeruginosa_F22031__.RAST.CDS.225 or Pseudomonas_aeruginosa_F22031__.RAST.CDS.4332.

Vitamin C metabolism
- D-glucurono-6,3-lactone + 2 H2O + NAD+ → D-glucarate(2-) + 3 H+ + NADH in the cytoplasm. D-Glucuronolactone:NAD+ Oxidoreductase (EC 1.2.1.3), encoded by Pseudomonas_aeruginosa_F22031__.RAST.CDS.5449.

tRNA Charging
- L-Glutamyl-tRNA(Glu) + H+ + NADPH → L-Glutamate 1-semialdehyde + NADP+ + tRNA (Glu) in the cytoplasm. glutamyl-tRNA reductase (EC 1.2.1.70), encoded by Pseudomonas_aeruginosa_F22031__.RAST.CDS.1404.
- ATP + L-glutamate + tRNA (Glu) → AMP + L-Glutamyl-tRNA(Glu) + Diphosphate in the cytoplasm. Glutamyl-tRNA synthetase (EC 6.1.1.17), encoded by Pseudomonas_aeruginosa_F22031__.RAST.CDS.4341.

Miscellaneous
- CO2 + H2O ⇌ H+ + Bicarbonate in the cytoplasm. Carboxylic Acid Dissociation (EC 4.2.1.1), encoded by Pseudomonas_aeruginosa_F22031__.RAST.CDS.2492 or Pseudomonas_aeruginosa_F22031__.RAST.CDS.1430 or Pseudomonas_aeruginosa_F22031__.RAST.CDS.5625.

Drug metabolism
- ATP [cytoplasm] + H2O [cytoplasm] + potassium [periplasm] → ADP [cytoplasm] + H+ [periplasm] + potassium [cytoplasm] + phosphate [cytoplasm]. H+/K+ Gastric/Non-Gastric P-ATPase And ABC ATPase, periplasmatic (EC 3.6.3.10, 3.6.3.12), no gene assigned.
- 2 H+ [periplasm] + NADH [cytoplasm] + NADP+ [cytoplasm] → 2 H+ [cytoplasm] + NAD+ [cytoplasm] + NADPH [cytoplasm]. NAD(P) transhydrogenase, periplasmatic (EC 1.6.1.1), no gene assigned.

Biosynthesis of siderophore group nonribosomal peptides
- H2O + Isochorismate → 2,3-Dihydro-2,3-dihydroxybenzoate + Pyruvate in the cytoplasm. isochorismatase (EC 3.3.2.1), encoded by Pseudomonas_aeruginosa_F22031__.RAST.CDS.5991 or Pseudomonas_aeruginosa_F22031__.RAST.CDS.4410 or Pseudomonas_aeruginosa_F22031__.RAST.CDS.738 or Pseudomonas_aeruginosa_F22031__.RAST.CDS.3534.

Aminophosphonate metabolism
- H2O + Phosphonoacetaldehyde → Acetaldehyde + phosphate in the cytoplasm. phosphonoacetaldehyde hydrolase (EC 3.11.1.1), encoded by Pseudomonas_aeruginosa_F22031__.RAST.CDS.62.

Oxidative phosphorylation
- H2O + Diphosphate → H+ + 2 phosphate in the cytoplasm. Inorganic Diphosphatase (EC 3.6.1.1), encoded by Pseudomonas_aeruginosa_F22031__.RAST.CDS.3325.

Lipoate metabolism
- ATP + Lipoate ⇌ lipoyl-AMP(1-) + Diphosphate in the cytoplasm. RE1944 (EC 2.3.1.65), encoded by Pseudomonas_aeruginosa_F22031__.RAST.CDS.1004.

Selenoamino acid metabolism
- ATP + H2O + Selenide → AMP + phosphate + Selenophosphate in the cytoplasm. Selenophosphate Synthase (EC 2.7.9.3), encoded by Pseudomonas_aeruginosa_F22031__.RAST.CDS.6027.

Transport
- H+ [periplasm] + Trimethylamine N-oxide [periplasm] ⇌ H+ [cytoplasm] + Trimethylamine N-oxide [cytoplasm]. Trimethylamine N-oxide transport via proton symport, reversible, periplasmatic, no gene assigned.